# Biosynthesis of various plant secondary metabolites - Sporomusa carbonis
KEGG pathway scao00999
Organism: Sporomusa carbonis (Prokaryotes > Bacteria > other Bacillota > Sporomusa)
Derived from the reference map by orthology, which does not show that the pathway is active here.
Class: Metabolism > Biosynthesis of other secondary metabolites

Reactions:
* L-Methionine => S-Adenosyl-L-methionine. Orthophosphate + Diphosphate + S-Adenosyl-L-methionine <=> ATP + L-Methionine + H2O (R00177, EC 2.5.1.6). Catalysed by S-adenosylmethionine synthetase: metK (SCACP_18110).
* 3-Dehydroshikimate => 3,5-Dehydroshikimate. 3-Dehydroshikimate + NADP+ <=> 3,5-Dehydroshikimate + NADPH + H+ (R12885, EC 1.1.1.25). Catalysed by shikimate dehydrogenase: aroE (SCACP_14440).
